L-arginine biosynthesis in Cajanus cajan

Class: Amino-acid biosynthesis. Proteins placed by automatic annotation (unreviewed entries).

Sub-pathway: N(2)-acetyl-L-ornithine from L-glutamate
Step 1 of 4: amino-acid N-acetyltransferase (EC 2.3.1.1); glutamate N-acetyltransferase (EC 2.3.1.35). Genes: KK1_006779 (A0A151U4A6)
  L-glutamate + acetyl-CoA = N-acetyl-L-glutamate + CoA + H(+) [RHEA:24292]
  N(2)-acetyl-L-ornithine + L-glutamate = N-acetyl-L-glutamate + L-ornithine [RHEA:15349]

Not placed at a step:
Other members. Genes: KK1_011530 (A0A151TE43)
